L-homocysteine biosynthesis in Aromatoleum tolulyticum

Class: Amino-acid biosynthesis. Proteins placed by automatic annotation (unreviewed entries).

Sub-pathway: L-homocysteine from S-adenosyl-L-homocysteine
Step 1 of 1: adenosylhomocysteinase (EC 3.13.2.1). Genes: ahcY (SAMN05421829_11349, A0A1N7A237)
  S-adenosyl-L-homocysteine + H2O = L-homocysteine + adenosine [RHEA:21708]
